One subsystem of EMBL GEMs Holophaga foetida DSM 6591, a genome-scale metabolic model of Holophaga foetida DSM 6591: 3 reactions and 1 gene.
The model file names no subsystems; reactions are grouped by the subsystem or pathway that their identifiers have in BiGG, VMH, KEGG or MetaCyc, so a group may be only a fragment of its pathway.

- O2 + Flavin mononucleotide reduced + Hexanesulfonate -> FMN + H+ + H2O + Sulfite + Hexanal in the cytosol. FMN dependent monooxygenase  hexanesulfonate, no gene assigned.
- 4 H+ + 3 Nicotinamide adenine dinucleotide phosphate - reduced + Sulfite -> 3 H2O + Hydrogen sulfide + 3 Nicotinamide adenine dinucleotide phosphate in the cytosol. Sulfite reductase  NADPH2 (EC 1.8.1.2), encoded by WP_005032402.1.
- O2 + Taurine + Flavin mononucleotide reduced -> FMN + H+ + H2O + Sulfite + Aminoacetaldehyde in the cytosol. FMN dependent monooxygenase  taurine, no gene assigned.

Subsystem: Phosphate and sulfur